Organism: Allium sativum
Source: MapMan bin assignment (PLAZA 5.0)

Genes assigned to this bin (32):
Asa3G01994, Asa8G05933, Asa5G01356, Asa6G05856, Asa8G04203, Asa6G01807, Asa4G03606, Asa7G04658, Asa5G01041, Asa6G01796, Asa4G05902, Asa1G01785, Asa6G03394, Asa0G03435, Asa8G04092, Asa2G07236, Asa5G00795, Asa0G01893, Asa4G05905, Asa8G04094, Asa6G05854, Asa2G07238, Asa8G04093, Asa5G00728, Asa6G06768,
Asa6G06752, Asa4G06310, Asa5G04482, Asa6G02728, Asa1G01018, Asa8G02453, Asa6G01363

MapMan bin: Solute transport > carrier-mediated transport > APC superfamily > AAAP family > amino acid transporter (AAP)
Identifier: 24.2.3.4.1
Parent bin: Solute transport > carrier-mediated transport > APC superfamily > AAAP family
